Glyoxylate and dicarboxylate metabolism in Paraglaciecola arctica BSs20135
Subsystem of EMBL GEMs Paraglaciecola arctica BSs20135, a genome-scale metabolic model of Paraglaciecola arctica BSs20135. It holds 3 reactions and 4 genes.
The model file names no subsystems; reactions are grouped by the subsystem or pathway that their identifiers have in BiGG, VMH, KEGG or MetaCyc, so a group may be only a fragment of its pathway.

reaction | equation | compartment | EC | gene rule | PMID
Glycolate oxidase | Glycolate + O2 => Glyoxylate + Hydrogen peroxide | cytosol | 1.1.3.15 | WP_007617940.1 | -
Glyoxylate oxidase | Glyoxylate + H2O + Nicotinamide adenine dinucleotide => 2 H+ + Nicotinamide adenine dinucleotide - reduced + Oxalate | cytosol | - | WP_007618701.1 or WP_007622253.1 | -
Glycine oxidase | Glycine + H2O + O2 => Glyoxylate + Hydrogen peroxide + Ammonium | cytosol | 1.4.3.19, 1.4.3.3 | WP_007615417.1 | -